1,6-anhydro-N-acetylmuramate degradation in Zobellella taiwanensis

Class: Amino-sugar metabolism. Proteins placed by automatic annotation (unreviewed entries).

Member: anhydro-N-acetylmuramic acid kinase (EC 2.7.1.170). Genes: anmK (C7I36_08605, A0A2P7QXN3)
  1,6-anhydro-N-acetyl-beta-muramate + ATP + H2O = N-acetyl-D-muramate 6-phosphate + ADP + H(+) [RHEA:24952]
Member: N-acetylmuramic acid 6-phosphate etherase (EC 4.2.1.126). Genes: murQ (C7I36_08600, A0A2P7QXM7)
  N-acetyl-D-muramate 6-phosphate + H2O = N-acetyl-D-glucosamine 6-phosphate + (R)-lactate [RHEA:26410]
